Urea cycle in Geothermobacter ehrlichii

Class: Nitrogen metabolism. Proteins placed by automatic annotation (unreviewed entries).

Sub-pathway: L-ornithine and urea from L-arginine
Step 1 of 1: arginase (EC 3.5.3.1). Genes: EDC39_109102 (A0A5D3WJ67)
  L-arginine + H2O = urea + L-ornithine [RHEA:20569]
